IMP biosynthesis via de novo pathway in Phallusia mammillata

Class: Purine metabolism. Proteins placed by automatic annotation (unreviewed entries).

Sub-pathway: 5-amino-1-(5-phospho-D-ribosyl)imidazole from N(2)-formyl-N(1)-(5-phospho-D-ribosyl)glycinamide
Step 2 of 2: phosphoribosylformylglycinamidine cyclo-ligase (EC 6.3.3.1); phosphoribosylamine--glycine ligase (EC 6.3.4.13); phosphoribosylglycinamide formyltransferase 1 (EC 2.1.2.2). Genes: Gart (A0A6F9DE13)
  2-formamido-N(1)-(5-O-phospho-beta-D-ribosyl)acetamidine + ATP = 5-amino-1-(5-phospho-beta-D-ribosyl)imidazole + ADP + phosphate + H(+) [RHEA:23032]
  5-phospho-beta-D-ribosylamine + glycine + ATP = N(1)-(5-phospho-beta-D-ribosyl)glycinamide + ADP + phosphate + H(+) [RHEA:17453]
  N(1)-(5-phospho-beta-D-ribosyl)glycinamide + (6R)-10-formyltetrahydrofolate = N(2)-formyl-N(1)-(5-phospho-beta-D-ribosyl)glycinamide + (6S)-5,6,7,8-tetrahydrofolate + H(+) [RHEA:15053]

Sub-pathway: 5-amino-1-(5-phospho-D-ribosyl)imidazole-4-carboxamide from 5-amino-1-(5-phospho-D-ribosyl)imidazole-4-carboxylate
Step 2 of 2: adenylosuccinate lyase (EC 4.3.2.2). Genes: Adsl (A0A6F9D6I0)
  N(6)-(1,2-dicarboxyethyl)-AMP = fumarate + AMP [RHEA:16853]
  (2S)-2-[5-amino-1-(5-phospho-beta-D-ribosyl)imidazole-4-carboxamido]succinate = 5-amino-1-(5-phospho-beta-D-ribosyl)imidazole-4-carboxamide + fumarate [RHEA:23920]

Sub-pathway: IMP from 5-formamido-1-(5-phospho-D-ribosyl)imidazole-4-carboxamide
Step 1 of 1: IMP cyclohydrolase (EC 3.5.4.10); phosphoribosylaminoimidazolecarboxamide formyltransferase (EC 2.1.2.3). Genes: Atic (A0A6F9D6J6)
  IMP + H2O = 5-formamido-1-(5-phospho-D-ribosyl)imidazole-4-carboxamide [RHEA:18445]
  (6R)-10-formyltetrahydrofolate + 5-amino-1-(5-phospho-beta-D-ribosyl)imidazole-4-carboxamide = 5-formamido-1-(5-phospho-D-ribosyl)imidazole-4-carboxamide + (6S)-5,6,7,8-tetrahydrofolate [RHEA:22192]
  10-formyldihydrofolate + 5-amino-1-(5-phospho-beta-D-ribosyl)imidazole-4-carboxamide = 5-formamido-1-(5-phospho-D-ribosyl)imidazole-4-carboxamide + 7,8-dihydrofolate [RHEA:59144]

Sub-pathway: N(1)-(5-phospho-D-ribosyl)glycinamide from 5-phospho-alpha-D-ribose 1-diphosphate
Step 1 of 2: amidophosphoribosyltransferase (EC 2.4.2.14). Genes: Ppat (A0A6F9DNP5)
  5-phospho-beta-D-ribosylamine + L-glutamate + diphosphate = 5-phospho-alpha-D-ribose 1-diphosphate + L-glutamine + H2O [RHEA:14905]

Not placed at a step:
Other members. Genes: Paics (A0A6F9DMI1), Pfas (A0A6F9DP82)
